Hopanoid biosynthesis in Cytobacillus depressus

Class: Secondary metabolite biosynthesis. Proteins placed by automatic annotation (unreviewed entries).

Other members. Genes: F7731_20460 (A0A6L3V274), shc (F7731_14435, A0A6L3V8W3)
